Triacylglycerol degradation in Strigamia maritima

Class: Glycerolipid metabolism. Proteins placed by automatic annotation (unreviewed entries).

Member: triacylglycerol lipase (EC 3.1.1.3); hormone-sensitive lipase (EC 3.1.1.79). Genes: SMAR010373 (T1J9H7)
  a triacylglycerol + H2O = a diacylglycerol + a fatty acid + H(+) [RHEA:12044]
  1-(9Z-octadecenoyl)-glycerol + H2O = glycerol + (9Z)-octadecenoate + H(+) [RHEA:38487]
  1,2,3-tri-(9Z-octadecenoyl)-glycerol + H2O = di-(9Z)-octadecenoylglycerol + (9Z)-octadecenoate + H(+) [RHEA:38575]
  2-(9Z-octadecenoyl)-glycerol + H2O = glycerol + (9Z)-octadecenoate + H(+) [RHEA:38491]
  1,2-di-(9Z-octadecenoyl)-glycerol + (9Z)-octadecenoate + H(+) = 1,2,3-tri-(9Z-octadecenoyl)-glycerol + H2O [RHEA:38379]
  2-(5Z,8Z,11Z,14Z-eicosatetraenoyl)-glycerol + H2O = glycerol + (5Z,8Z,11Z,14Z)-eicosatetraenoate + H(+) [RHEA:26132]
  1,3-di-(9Z-octadecenoyl)-glycerol + H2O = 1-(9Z-octadecenoyl)-glycerol + (9Z)-octadecenoate + H(+) [RHEA:39939]
  a monoacylglycerol + H2O = glycerol + a fatty acid + H(+) [RHEA:15245]
  cholesteryl (9Z-octadecenoate) + H2O = cholesterol + (9Z)-octadecenoate + H(+) [RHEA:33875]
  1,2-di-(9Z-octadecenoyl)-sn-glycerol + H2O = (9Z-octadecenoyl)-glycerol + (9Z)-octadecenoate + H(+) [RHEA:39935]
  1-O-hexadecyl-2-acetyl-sn-glycerol + H2O = 1-O-hexadecyl-sn-glycerol + acetate + H(+) [RHEA:38563]
  2,3-di-(9Z)-octadecenoyl-sn-glycerol + H2O = 2-(9Z-octadecenoyl)-glycerol + (9Z)-octadecenoate + H(+) [RHEA:38383]
  1,2-di-(9Z-octadecenoyl)-glycerol + H2O = 2-(9Z-octadecenoyl)-glycerol + (9Z)-octadecenoate + H(+) [RHEA:38659]
  1,2-di-(9Z-octadecenoyl)-glycerol + H2O = (9Z-octadecenoyl)-glycerol + (9Z)-octadecenoate + H(+) [RHEA:38455]
  a diacylglycerol + H2O = a monoacylglycerol + a fatty acid + H(+) [RHEA:32731]
  all-trans-retinyl hexadecanoate + H2O = all-trans-retinol + hexadecanoate + H(+) [RHEA:13933]
